A KEGG organism pathway
Organism: Pimephales promelas (fathead minnow) (Eukaryotes > Animals > Fishes > Cypriniformes)
Genes are placed on KEGG's reference pathway by orthology. The organism may not use every step.

Interactions and regulation (reference wiring, genes placed by orthology)
- egfra/120488261 [EGFR] activates shc1.
- shc1 activates sos2/sos1.
- sos2/sos1 activates kras/120489627 [KRAS].
- kras/120489627 [KRAS] activates braf.
- braf binds ywhabb group (ywhabb, ywhaqb, ywhabl, ywhaz, ywhaqa, ywhaba, 120485276 [YWHAB_Q_Z]).
- braf phosphorylates map2k1.
- map2k1 phosphorylates mapk1/mapk3.
- mapk1/mapk3 inhibits cicb/cica, tle3b group (tle3b, tle3a, tle2b, tle2a) and etv6/etv7/120470928 [ETV6_7] by phosphorylation.
- mapk1/mapk3 phosphorylates ets1.
- ets1 induces expression of prox1a/120485673 [PROX1].
- tle3b group represses expression of nr2e1.
- cicb/cica represses expression of nr2e1.
- etv6/etv7/120470928 [ETV6_7] represses expression of prox1a/120485673 [PROX1].
- 120492633 [RASA1] inhibits kras/120489627 [KRAS].
- ros1 activates grb2b/grb2a and ptpn11b/ptpn11a.
- grb2b/grb2a activates sos2/sos1.
- ptpn11b/ptpn11a activates grb2b/grb2a.
- spry2 inhibits grb2b/grb2a.
- spry2 activates rasa3.
- rasa3 inhibits kras/120489627 [KRAS].
- ppp2caa/ppp2cab/ppp2cb dephosphorylates ksr2 and braf.
- ksr2 binds ywhabb group.
- cnksr2a/cnksr2b/si:ch211-26b3.4 activates braf.
- cnksr2a/cnksr2b/si:ch211-26b3.4 binds samd10a/samd12/samd10b.
- ipo7 activates mapk1/mapk3.
- xpo1b/xpo1a inhibits etv6/etv7/120470928 [ETV6_7].
- siah1 binds tbl1xr1b/tbl1xr1a/tbl1x.
- siah1 activates ube2d2l group (ube2d2l, ube2d2, ube2d1b, ube2d1a, ube2d3, ube2d4).
- frk/si:ch73-340m8.2/120471162 [FRK] phosphorylates dok2.
- src phosphorylates dok2.
- tec phosphorylates dok2.
- rreb1b/rreb1a inhibits june/jun.
- june/jun induces expression of bmp4 and pfn4 group (pfn4, pfn2a, pfn1, pfn2b).
- rac1a group (rac1a, rac1b, 120460263 [RAC1], 120490585 [RAC1]) activates tnika/tnikb and map3k9.
- tnika/tnikb phosphorylates map3k9 and map3k7.
- tnika/tnikb binds traf6.
- traf6 binds map3k7.
- map3k7 phosphorylates map2k7 and map2k4b/map2k4a.
- map2k4b/map2k4a phosphorylates mapk8b group (mapk8b, mapk8a, mapk10, mapk9).
- mapk8b group phosphorylates june/jun.
- mapk8b group inhibits etv6/etv7/120470928 [ETV6_7] by phosphorylation.
- etv6/etv7/120470928 [ETV6_7] represses expression of bmp4 and pfn4 group.
- map2k7 phosphorylates mapk8b group.
- map3k9 phosphorylates map2k7.
- ppm1bb/ppm1ba inhibits map3k9 and map3k7 by dephosphorylation.
- strn/strn4/strn3 binds mapk8b group, map2k7 and june/jun.
- cyld/cyld3/cyldl activates traf6.
- tab2 binds traf6 and map3k7.
- bmp4 activates bmpr1bb/bmpr1ba.
- bmpr1bb/bmpr1ba acts indirectly on mapk12a group (mapk12a, mapk14a, mapk14b, mapk13, mapk12b, mapk11).
- mapk12a group phosphorylates atf2 and mef2aa.
- mapk12a group indirectly induces expression of tbx2a/tbx2b.
- atf2 induces expression of duox.
- mef2aa induces expression of sod2.

Genes
- ets1 (120459963): protein C-ets-1 isoform X1 [K02678]
- sos2 (120467750): son of sevenless homolog 2 [K03099]
- sos1 (120492108): son of sevenless homolog 1 isoform X1 [K03099]
- traf6 (120469276): TNF receptor-associated factor 6 [K03175; EC 2.3.2.27]
- etv6 (120470889): transcription factor ETV6-like isoform X1 [K03211]
- 120470928: transcription factor ETV6-like [K03211]
- etv7 (120485515): transcription factor ETV7 isoform X1 [K03211]
- 120492633: ras GTPase-activating protein 1-like [K04352]
- egfra (120463339): epidermal growth factor receptor-like isoform X1 [K04361; EC 2.7.10.1]
- 120488261: epidermal growth factor receptor-like [K04361; EC 2.7.10.1]
- grb2b (120462249): growth factor receptor-bound protein 2b [K04364]
- grb2a (120493186): growth factor receptor-bound protein 2a isoform X1 [K04364]
- braf (120476837): serine/threonine-protein kinase B-raf isoform X1 [K04365; EC 2.7.11.1]
- map2k1 (120487665): dual specificity mitogen-activated protein kinase kinase 1 [K04368; EC 2.7.12.2]
- mapk1 (120469811): mitogen-activated protein kinase 1 [K04371; EC 2.7.11.24]
- mapk3 (120488967): mitogen-activated protein kinase 3 [K04371; EC 2.7.11.24]
- ppp2caa (120461083): protein phosphatase 2 catalytic subunit alpha a [K04382; EC 3.1.3.16]
- ppp2cab (120473669): serine/threonine-protein phosphatase 2A catalytic subunit alpha isoform [K04382; EC 3.1.3.16]
- ppp2cb (120482124): serine/threonine-protein phosphatase 2A catalytic subunit beta isoform [K04382; EC 3.1.3.16]
- 120460263: ras-related C3 botulinum toxin substrate 1-like [K04392]
- rac1a (120463965): ras-related C3 botulinum toxin substrate 1 [K04392]
- rac1b (120481534): ras-related C3 botulinum toxin substrate 1-like [K04392]
- 120490585: ras-related C3 botulinum toxin substrate 1 [K04392]
- tab2 (120468311): TGF-beta-activated kinase 1 and MAP3K7-binding protein 2 [K04404]
- map3k9 (120467702): mitogen-activated protein kinase kinase kinase 9 [K04417; EC 2.7.11.25]
- map3k5 (120475531): mitogen-activated protein kinase kinase kinase 5 [K04426; EC 2.7.11.25]
- 120475545: mitogen-activated protein kinase kinase kinase 5 [K04426; EC 2.7.11.25]
- si:ch211-1i11.3 (120484263): mitogen-activated protein kinase kinase kinase 5 [K04426; EC 2.7.11.25]
- map3k7 (120493637): mitogen-activated protein kinase kinase kinase 7 isoform X1 [K04427; EC 2.7.11.25]
- map3k4 (120467764): mitogen-activated protein kinase kinase kinase 4 [K04428; EC 2.7.11.25]
- map2k4b (120464313): dual specificity mitogen-activated protein kinase kinase 4b isoform X1 [K04430; EC 2.7.12.2]
- map2k4a (120466649): dual specificity mitogen-activated protein kinase kinase 4a isoform X1 [K04430; EC 2.7.12.2]
- map2k7 (120490141): dual specificity mitogen-activated protein kinase kinase 7 isoform X1 [K04431; EC 2.7.12.2]
- mapk8b (120466717): mitogen-activated protein kinase 8 isoform X1 [K04440; EC 2.7.11.24]
- mapk8a (120479574): mitogen-activated protein kinase 8 isoform X1 [K04440; EC 2.7.11.24]
- mapk10 (120479828): mitogen-activated protein kinase 10 isoform X1 [K04440; EC 2.7.11.24]
- mapk9 (120494671): mitogen-activated protein kinase 9 isoform X1 [K04440; EC 2.7.11.24]
- mapk12a (120462104): mitogen-activated protein kinase 12 [K04441; EC 2.7.11.24]
- mapk14a (120469059): mitogen-activated protein kinase 14A isoform X1 [K04441; EC 2.7.11.24]
- mapk14b (120473428): mitogen-activated protein kinase 14B isoform X1 [K04441; EC 2.7.11.24]
- mapk13 (120474753): mitogen-activated protein kinase 13 isoform X1 [K04441; EC 2.7.11.24]
- mapk12b (120476626): mitogen-activated protein kinase 12b [K04441; EC 2.7.11.24]
- mapk11 (120476628): mitogen-activated protein kinase 11 [K04441; EC 2.7.11.24]
- june (120471668): junE proto-oncogene, AP-1 transcription factor subunit [K04448]
- jun (120493498): transcription factor AP-1 [K04448]
- atf2 (120459863): cyclic AMP-dependent transcription factor ATF-2 [K04450]
- ppm1bb (120471509): protein phosphatase 1bb isoform X1 [K04461; EC 3.1.3.16]
- ppm1ba (120479672): protein phosphatase 1B isoform X1 [K04461; EC 3.1.3.16]
- tle3b (120464186): transducin-like enhancer protein 3-B isoform X1 [K04497]
- tle3a (120487670): transducin-like enhancer protein 3-A isoform X1 [K04497]
- tle2b (120495357): LOW QUALITY PROTEIN: transducin-like enhancer protein 4 [K04497]
- tle2a (120495359): transducin-like enhancer protein 2a isoform X1 [K04497]
- siah1 (120493279): E3 ubiquitin-protein ligase Siah1 isoform X1 [K04506; EC 2.3.2.27]
- tbl1xr1b (120471439): F-box-like/WD repeat-containing protein TBL1XR1b [K04508]
- tbl1xr1a (120475970): F-box-like/WD repeat-containing protein TBL1XR1a [K04508]
- tbl1x (120478207): F-box-like/WD repeat-containing protein TBL1X isoform X1 [K04508]
- sod2 (120494042): superoxide dismutase, Fe-Mn family [K04564; EC 1.15.1.1]
- bmp4 (120479086): bone morphogenetic protein 4 [K04662]
- ros1 (120479575): proto-oncogene tyrosine-protein kinase ROS [K05088; EC 2.7.10.1]
- src (120463324): LOW QUALITY PROTEIN: proto-oncogene tyrosine-protein kinase Src [K05704; EC 2.7.10.2]
- pfn4 (120477520): profilin-4 [K05759]
- pfn2a (120482427): profilin 2 like isoform X1 [K05759]
- pfn1 (120484093): profilin-1 [K05759]
- pfn2b (120491867): profilin-2 isoform X1 [K05759]
- shc1 (120484361): SHC-transforming protein 1 isoform X1 [K06279]
- ube2d2l (120460869): ubiquitin-conjugating enzyme E2 D [K06689; EC 2.3.2.23]
- ube2d2 (120460905): ubiquitin-conjugating enzyme E2 D [K06689; EC 2.3.2.23]
- ube2d1b (120464025): ubiquitin-conjugating enzyme E2 D [K06689; EC 2.3.2.23]
- ube2d1a (120478368): ubiquitin-conjugating enzyme E2 D [K06689; EC 2.3.2.23]
- ube2d3 (120479813): ubiquitin-conjugating enzyme E2 D [K06689; EC 2.3.2.23]
- ube2d4 (120481346): ubiquitin-conjugating enzyme E2 D [K06689; EC 2.3.2.23]
- ptpn11b (120463116): tyrosine-protein phosphatase non-receptor type 11b isoform X1 [K07293; EC 3.1.3.48]
- ptpn11a (120482018): tyrosine-protein phosphatase non-receptor type 11 isoform X1 [K07293; EC 3.1.3.48]
- tec (120463303): tyrosine-protein kinase Tec [K07364; EC 2.7.10.2]
- kras (120458984): GTPase KRas isoform X1 [K07827]
- 120489627: zgc:55558 [K07827]
- nr2e1 (120493516): nuclear receptor subfamily 2 group E member 1 [K08545]
- cyld (120468675): ubiquitin carboxyl-terminal hydrolase CYLD isoform X1 [K08601; EC 3.4.19.12]
- cyld3 (120473842): ubiquitin carboxyl-terminal hydrolase CYLD isoform X1 [K08601; EC 3.4.19.12]
- cyldl (120478281): ubiquitin carboxyl-terminal hydrolase CYLD isoform X1 [K08601; EC 3.4.19.12]
- tnika (120481838): TRAF2 and NCK interacting kinase [K08840; EC 2.7.11.1]
- tnikb (120488092): TRAF2 and NCK interacting kinase [K08840; EC 2.7.11.1]
- si:ch73-340m8.2 (120471158): fyn-related kinase [K08892; EC 2.7.10.2]
- 120471162: fyn-related kinase [K08892; EC 2.7.10.2]
- frk (120491933): fyn-related kinase [K08892; EC 2.7.10.2]
- mef2aa (120487690): myocyte enhancer factor 2aa isoform X1 [K09260]
- tbx2a (120472158): T-box transcription factor TBX2a isoform X1 [K10176]
- tbx2b (120478853): T-box transcription factor TBX2b [K10176]
- rasa3 (120459064): Ras GTPase-activating protein 3 [K12380]
- duox (120495536): dual oxidase 1 [K13411; EC 1.6.3.1, 1.11.1.-]
- bmpr1bb (120482687): bone morphogenetic protein receptor, type IBb [K13578; EC 2.7.11.30]
- bmpr1ba (120487994): bone morphogenetic protein receptor type-1B isoform X1 [K13578; EC 2.7.11.30]
- xpo1b (120466150): exportin-1 [K14290]
- xpo1a (120488862): exportin-1 [K14290]
- ywhabb (120474856): 14-3-3 protein beta/theta/zeta [K16197]
- ywhaqb (120476902): 14-3-3 protein beta/theta/zeta [K16197]
- ywhabl (120484473): 14-3-3 protein beta/theta/zeta [K16197]
- ywhaz (120485144): 14-3-3 protein beta/theta/zeta [K16197]
- 120485276: 14-3-3 protein beta/theta/zeta [K16197]
- ywhaqa (120493791): 14-3-3 protein beta/theta/zeta [K16197]
- ywhaba (120493880): 14-3-3 protein beta/theta/zeta [K16197]
- spry2 (120460525): protein sprouty homolog 2 [K17383]
- si:ch211-26b3.4 (120469996): connector enhancer of kinase suppressor of Ras 2 [K17536]
- cnksr2a (120488320): connector enhancer of kinase suppressor of Ras 2 [K17536]
- cnksr2b (120494709): connector enhancer of kinase suppressor of Ras 2 [K17536]
- strn (120474067): striatin [K17608]
- strn4 (120478667): LOW QUALITY PROTEIN: striatin-4 [K17608]
- strn3 (120483595): striatin-3 [K17608]
- ksr2 (120470106): kinase suppressor of Ras 2 [K18529; EC 2.7.11.1]
- rreb1b (120482336): ras-responsive element-binding protein 1 isoform X1 [K20210]
- rreb1a (120492319): ras-responsive element-binding protein 1 isoform X1 [K20210]
- prox1a (120482654): prospero homeobox protein 1a [K20211]
- 120485673: prospero homeobox protein 1-like [K20211]
- ipo7 (120492641): importin-7 [K20223]
- cicb (120484402): protein capicua homolog [K20225]
- cica (120485575): protein capicua homolog isoform X1 [K20225]
- dok2 (120473541): docking protein 2 [K20234]
- samd10a (120469078): sterile alpha motif domain-containing protein 10/12 [K28209]
- samd12 (120470961): sterile alpha motif domain-containing protein 10/12 [K28209]
- samd10b (120478153): sterile alpha motif domain-containing protein 10/12 [K28209]

This pathway is MAPK signaling pathway - fly - Pimephales promelas (fathead minnow).
KEGG pathway pprm04013
Class: Environmental Information Processing > Signal transduction
